MapMan bin: Chromatin organisation > post-translational histone modification > histone lysine methylation > class-I histone methyltransferase activities > PRC2 histone methylation complex > VRN/FIS/EMF core subcomplexes > component EMF2/VRN2/FIS2
Species: Zostera marina
Database: MapMan bin assignment (PLAZA 5.0)
Identifier: 12.3.3.2.1.1.3
Parent bin: Chromatin organisation > post-translational histone modification > histone lysine methylation > class-I histone methyltransferase activities > PRC2 histone methylation complex > VRN/FIS/EMF core subcomplexes

Genes assigned to this bin (1):
- Zosma06g08330
